A KEGG organism pathway
Organism: Daktulosphaira vitifoliae (grape phylloxera) (Eukaryotes > Animals > Insects > other Insecta)
Derived from the reference map by orthology, which does not show that the pathway is active here.

Interactions and regulation (reference wiring, genes placed by orthology):
- 126907284 [VAMP2]/126907286 [VAMP2] activates Syx1A/126901320 [STX1A].
- Ykt6 activates the complex of Vti1a/Vti1b + 126901139 [STX8] + 126904611 [STX7].
- Bet1 activates the complex of Sec22 + Syx5.
- Sec22 activates the complex of Sec20 + Use1 + 126901360 [STX18]/126909056 [STX18].

Genes:
- Syx1A (126900551): syntaxin-1A isoform X1 [K04560]
- 126901320: syntaxin-like isoform X1 [K04560]
- 126904611: syntaxin-7-like isoform X1 [K08488]
- Syx16 (126901886): syntaxin-16 isoform X1 [K08489]
- Syx5 (126904343): syntaxin-5 isoform X1 [K08490]
- Syx17 (126908506): syntaxin-17 isoform X1 [K08491]
- 126901360: syntaxin-18-like [K08492]
- 126909056: syntaxin-18-like [K08492]
- Vti1a (126893947): vesicle transport through interaction with t-SNAREs homolog 1A [K08493]
- Vti1b (126905325): vesicle transport through interaction with t-SNAREs homolog 1B [K08493]
- Gos28 (126895481): Golgi SNAP receptor complex member 1 isoform X1 [K08495]
- Sec20 (126903280): vesicle transport protein SEC20 [K08497]
- 126906320: putative syntaxin 6 [K08498]
- 126901139: syntaxin-8 [K08501]
- Bet1 (126898581): BET1 homolog [K08504]
- Use1 (126904173): vesicle transport protein USE1 [K08507]
- Snap29 (126903200): synaptosomal-associated protein 29 isoform X1 [K08509]
- 126907284: neuronal synaptobrevin-like [K13504]
- 126907286: synaptobrevin-1-like isoform X1 [K13504]
- Vamp7 (126900050): vesicle-associated membrane protein 7 [K08515]
- Ykt6 (126901758): synaptobrevin homolog YKT6 [K08516]
- Sec22 (126898095): vesicle-trafficking protein SEC22b [K08517]

The pathway described above: SNARE interactions in vesicular transport - Daktulosphaira vitifoliae (grape phylloxera)
KEGG pathway dvt04130
Class: Genetic Information Processing > Folding, sorting and degradation
